Benzoate degradation in Vibrio cidicii
Subsystem of 414765.3 (emmamglass/ProbioticsAndWomensHealth), a genome-scale metabolic model of Vibrio cidicii. It holds 11 reactions and 14 genes.
The model file names no subsystems; reactions are grouped by the subsystem or pathway that their identifiers have in BiGG, VMH, KEGG or MetaCyc, so a group may be only a fragment of its pathway.
Gene identifiers with a prefix, such as vvy:VV2440, appear to be sequence matches in KEGG and can belong to other species.

1. 3-hydroxypimeloyl-CoA:NAD+ oxidoreductase, EC 1.1.1.259
   3-Hydroxypimelyl-CoA + NAD <=> 3-Ketopimelyl-CoA + NADH + H+  (cytosol)
   Genes: vvy:VV2440 or vvu:VV1_0981

2. dicarboxylate 3oxoacyl-coa thiolase (c7:0), EC 2.3.1.-
   CoA + 3-Ketopimelyl-CoA <=> Acetyl-CoA + Glutaryl-CoA  (cytosol)
   Genes: vvy:VV0028 or vex:VEA_002856

3. 4-Hydroxy-4-Methyl-2-Oxoglutarate Pyruvate-Lyase (Pyruvate-Forming), EC 4.1.3.17
   Parapyruvate <=> 2 Pyruvate  (cytosol)
   Genes: nml:Namu_3330 or stre:GZL_00903

4. 4-Carboxy-4-Hydroxy-2-Oxoadipate Oxaloacetate-Lyase (Pyruvate-Forming), EC 4.1.3.17
   4-Carboxy-4-hydroxy-2-oxoadipate <=> Pyruvate + Oxaloacetate  (cytosol)
   Genes: nml:Namu_3330 or stre:GZL_00903

5. 4-Carboxymuconolactone carboxy-lyase, EC 4.1.1.44
   4-Carboxymuconolactone + H+ => CO2 + 3-oxoadipate-enol-lactone  (cytosol)
   Genes: drg:H9K76_20715 or sbg:SBG_1505

6. 4-Carboxymethylbut-3-en-4-olide enol-lactonohydrolase, EC 3.1.1.24
   3-oxoadipate-enol-lactone + H2O <=> 3-Oxoadipate + H+  (cytosol)
   Genes: nde:NIDE3554 or pfc:PflA506_3843 or pses:PSCI_3103

7. Catechol:oxygen 2,3-oxidoreductase(decyclizing), EC 1.13.11.2
   Catechol + O2 => 2-Hydroxymuconic semialdehyde + H+  (cytosol)
   Genes: fre:Franean1_3736

8. 2,3-dihydroxybenzenesulfonate 2,3-dioxygenase, EC 1.13.11.2
   3-Sulfocatechol + H2O + O2 => 2 H+ + Sulfite + 2-Hydroxymuconate  (cytosol)
   Genes: fre:Franean1_3736

9. 4-oxalocrotonate tautomerase, EC 5.3.2.-, 5.3.2.6
   2-Hydroxymuconate <=> 4-Oxalocrotonate  (cytosol)
   Genes: vfl:AL536_00675

10. benzoate 1,2-dioxygenase, EC 1.14.12.10
   NADH + O2 + H+ + Benzoate => cis-1,2-dihydroxybenzoate + NAD  (cytosol)
   Genes: bpx:BUPH_01850

11. rxn03898, EC 1.14.12.10
   NADPH + O2 + H+ + Benzoate => NADP + cis-1,2-dihydroxybenzoate  (cytosol)
   Genes: bpx:BUPH_01850

Genes: vvy:VV2440, vvu:VV1_0981, nml:Namu_3330, stre:GZL_00903, nde:NIDE3554, pfc:PflA506_3843, pses:PSCI_3103, drg:H9K76_20715, sbg:SBG_1505, vfl:AL536_00675, fre:Franean1_3736, vvy:VV0028, vex:VEA_002856, bpx:BUPH_01850